Organism: Geodermatophilus nigrescens. Proteins placed by automatic annotation (unreviewed entries).

Other members. Genes: SAMN05444351_3483 (A0A1M5NB85)

Pathway: dTDP-L-rhamnose biosynthesis (carbohydrate biosynthesis) in Geodermatophilus nigrescens.
